Pathway: Protein export - Caulobacter flavus
KEGG pathway cfh03060
Organism: Caulobacter flavus (Prokaryotes > Bacteria > Alphaproteobacteria > Caulobacter)
Derived from the reference map by orthology, which does not show that the pathway is active here.
Class: Genetic Information Processing > Folding, sorting and degradation

## Genes
C1707_13690: preprotein translocase subunit SecY [K03076]
secE (C1707_24320): preprotein translocase subunit SecE [K03073]
secG (C1707_18580): preprotein translocase subunit SecG [K03075]
secD (C1707_20170): protein translocase subunit SecD [K03072]
secF (C1707_20165): protein translocase subunit SecF [K03074]
yajC (C1707_20175): preprotein translocase subunit YajC [K03210]
C1707_02805: membrane protein insertase YidC [K03217]
C1707_10225: preprotein translocase subunit SecA [K03070; EC 7.4.2.8]
C1707_06040: protein-export chaperone SecB [K03071]
C1707_05540: signal recognition particle protein [K03106; EC 3.6.5.4]
ffs (C1707_08940): signal recognition particle sRNA small type [K01983]
C1707_05720: signal recognition particle-docking protein FtsY [K03110]
C1707_23270: twin-arginine translocase TatA/TatE family subunit [K03116]
tatB (C1707_23265): twin-arginine translocase subunit TatB [K03117]
tatC (C1707_23260): twin-arginine translocase subunit TatC [K03118]
lepB (C1707_14520): signal peptidase I [K03100; EC 3.4.21.89]
lepB (C1707_18630): signal peptidase I [K03100; EC 3.4.21.89]
lspA (C1707_25725): signal peptidase II [K03101; EC 3.4.23.36]
